Naphthalene degradation - Blautia hydrogenotrophica
KEGG pathway bhv00626
Organism: Blautia hydrogenotrophica (Prokaryotes > Bacteria > Clostridia > Blautia)
The steps and any description are KEGG's general ones. This genome's genes are matched to them by orthology.
Class: Metabolism > Xenobiotics biodegradation and metabolism

## Reactions
1-Hydroxymethylnaphthalene => 1-Naphthaldehyde. 1-Hydroxymethylnaphthalene + NAD+ <=> 1-Naphthaldehyde + NADH + H+ (R06917, EC 1.1.1.1). Catalysed by alcohol dehydrogenase: mdh_1 (BLHYD_07140), mdh_2 (BLHYD_07770), gbsB (BLHYD_07920); acetaldehyde dehydrogenase / alcohol dehydrogenase: adhE_1 (BLHYD_03360).
(2-Naphthyl)methanol => 2-Naphthaldehyde. (2-Naphthyl)methanol + NAD+ <=> 2-Naphthaldehyde + NADH + H+ (R06927, EC 1.1.1.1). Catalysed by alcohol dehydrogenase: mdh_1, mdh_2, gbsB; acetaldehyde dehydrogenase / alcohol dehydrogenase: adhE_1.
